Organism: Mus musculus (translated from human by orthology)

Regulation collected from pathway and interaction resources:
Csnk2a1 (Casein kinase II subunit alpha) activates [this gene product] [PhosphoSite, SIGNOR, iPTMnet; PMID 23287549]
Csnk2b (Casein kinase II subunit beta) activates [this gene product] [PhosphoSite, SIGNOR, iPTMnet; PMID 23287549]
Ar (Androgen receptor) regulates transcription of [this gene product] [HTRIdb; PMID 20610535]
Creb1 (Cyclic AMP-responsive element-binding protein 1) induces transcription of [this gene product] [TFactS; PMID 14973073]
Foxp3 (Forkhead box protein P3) regulates transcription of [this gene product] [HTRIdb; PMID 20554955]
Phosphorylation at Ser574 by Csnk2a1 [PhosphoSite, SIGNOR; PMID 23287549]; Csnk2b [PhosphoSite, SIGNOR; PMID 23287549]
Phosphorylation at Ser576 by Csnk2a1 [PhosphoSite, SIGNOR; PMID 23287549]; Csnk2b [PhosphoSite, SIGNOR; PMID 23287549]
Phosphorylation at Ser748 by Csnk2a1 [PhosphoSite, SIGNOR; PMID 23287549]; Csnk2b [PhosphoSite, SIGNOR; PMID 23287549]
Binding partners, no direction known: Sec61b [HINT, HPRD; PMID 10799540, 35271311]

Target: Sec63
Identifier: Q8VHE0
Protein name: Translocation protein SEC63 homolog